Cytoskeleton in muscle cells - Kryptolebias marmoratus (mangrove rivulus)
KEGG pathway kmr04820
Organism: Kryptolebias marmoratus (mangrove rivulus) (Eukaryotes > Animals > Fishes > other Teleostei)
Genes are placed on KEGG's reference pathway by orthology. The organism may not use every step.
Class: Cellular Processes > Cell motility

Genes
* ampd1 (108233148): AMP deaminase 1 isoform X1 [K01490; EC 3.5.4.6]
* 108235706: AMP deaminase 2 isoform X2 [K01490; EC 3.5.4.6]
* ampd2b (108236840): AMP deaminase 2 isoform X1 [K01490; EC 3.5.4.6]
* ampd3b (108244232): AMP deaminase 3b isoform X1 [K01490; EC 3.5.4.6]
* ampd3a (108250326): AMP deaminase 3 isoform X1 [K01490; EC 3.5.4.6]
* atp1a2a (108232880): sodium/potassium-transporting ATPase subunit alpha-2 [K01539; EC 7.2.2.13]
* atp1a3b (108235385): sodium/potassium-transporting ATPase subunit alpha-3b isoform X1 [K01539; EC 7.2.2.13]
* 108242195: sodium/potassium-transporting ATPase subunit alpha-1 isoform X1 [K01539; EC 7.2.2.13]
* 108242200: sodium/potassium-transporting ATPase subunit alpha-1 [K01539; EC 7.2.2.13]
* atp1a3a (108242662): sodium/potassium-transporting ATPase subunit alpha-3a [K01539; EC 7.2.2.13]
* 108229281: sodium/potassium-transporting ATPase subunit beta [K01540]
* atp1b4 (108231321): sodium/potassium-transporting ATPase subunit beta [K01540]
* atp1b1a (108240199): sodium/potassium-transporting ATPase subunit beta [K01540]
* atp1b1b (108241893): sodium/potassium-transporting ATPase subunit beta [K01540]
* atp1b3a (108244518): sodium/potassium-transporting ATPase subunit beta [K01540]
* atp1b2b (108248277): sodium/potassium-transporting ATPase subunit beta [K01540]
* 108251664: sodium/potassium-transporting ATPase subunit beta [K01540]
* eno1b (108231175): enolase 1b, (alpha) [K01689; EC 4.2.1.11]
* 108235420: gamma-enolase [K01689; EC 4.2.1.11]
* eno1a (108236818): enolase 1a, (alpha) isoform X1 [K01689; EC 4.2.1.11]
* 108242675: gamma-enolase [K01689; EC 4.2.1.11]
* 108245256: formin 2 [K02184]
* daam1b (108240128): dishevelled associated activator of morphogenesis [K04512]
* daam2 (108245094): dishevelled associated activator of morphogenesis [K04512]
* daam1a (108249917): dishevelled associated activator of morphogenesis [K04512]
* thbs4b (108231080): thrombospondin-4-B [K04659]
* thbs2a (108234122): thrombospondin-2 isoform X1 [K04659]
* comp (108234395): cartilage oligomeric matrix protein isoform X2 [K04659]
* thbs4a (108234411): thrombospondin-4a [K04659]
* 108249000: thrombospondin-2 [K04659]
* thbs3a (108251417): thrombospondin-3a isoform X2 [K04659]
* dcn (108233308): decorin [K04660]
* lama2 (108233446): laminin, alpha 1/2 [K05637]
* lama1 (108251448): laminin, alpha 1/2 [K05637]
* actb2 (108236185): actin, cytoplasmic 2 [K05692]
* actb1 (108244554): actin, cytoplasmic 1 [K05692]
* 108245850: actin, cytoplasmic-like [K05692]
* fn1a (108238549): fibronectin 1a [K05717]
* 108243855: integrin beta 1 [K05719]
* itgb1a (108245194): integrin beta 1 [K05719]
* myl1 (108240435): myosin light chain 1 [K05738]
* 108243075: diaphanous 1 [K05740]
* diaph2 (108231325): diaphanous 2 [K05741]
* 108250481: diaphanous 3 [K05745]
* tnnc1a (108232086): troponin C, slow skeletal and cardiac muscles [K05865]
* 108250355: troponin C, slow skeletal and cardiac muscles [K05865]
* sptan1 (108250310): spectrin alpha chain, non-erythrocytic 1 isoform X5 [K06114]
* 108247402: spectrin beta chain, non-erythrocytic 1 isoform X1 [K06115]
* 108250781: spectrin beta chain, non-erythrocytic 1 isoform X1 [K06115]
* col1a1a (108233705): collagen, type I, alpha 1a isoform X1 [K06236]
* col1a2 (108240667): collagen alpha-2(I) chain isoform X1 [K06236]
* col1a1b (108248231): collagen, type I, alpha 1b [K06236]
* col4a2 (108232443): collagen alpha-2(IV) chain isoform X1 [K06237]
* col4a1 (108232445): collagen alpha-1(IV) chain isoform X2 [K06237]
* 108245525: collagen alpha-4(IV) chain [K06237]
* 108245526: collagen alpha-5(IV) chain [K06237]
* col4a5 (108247736): collagen alpha-5(IV) chain [K06237]
* col4a6 (108249212): collagen alpha-6(IV) chain [K06237]
* col4a3 (108249250): collagen alpha-5(IV) chain isoform X1 [K06237]
* col4a4 (108251702): collagen alpha-4(IV) chain [K06237]
* col6a3 (108228245): collagen alpha-3(VI) chain isoform X1 [K06238]
* col6a4a (108228270): collagen alpha-6(VI) chain isoform X1 [K06238]
* col6a2 (108238628): collagen alpha-2(VI) chain isoform X1 [K06238]
* col6a1 (108238644): collagen alpha-1(VI) chain [K06238]
* 108240778: collagen alpha-2(VI) chain-like isoform X1 [K06238]
* agrn (108233080): agrin [K06254]
* hspg2 (108237624): basement membrane-specific heparan sulfate proteoglycan core protein [K06255]
* dag1 (108229015): dystroglycan 1 [K06265]
* 108235256: dystroglycan 1 [K06265]
* tln2b (108230096): talin [K06271]
* tln2a (108237369): talin [K06271]
* tln1 (108242551): talin [K06271]
* zyx (108235405): zyxin [K06273]
* itga1 (108231081): integrin alpha 1 [K06480]
* itga2.2 (108233632): integrin alpha 2 [K06481]
* itga3b (108237256): integrin alpha 3 [K06482]
* 108251529: integrin alpha 3 [K06482]
* itga4 (108232366): integrin alpha 4 [K06483]
* itga5 (108237631): integrin alpha 5 [K06484]
* 108246081: integrin alpha 5 [K06484]
* 108239528: integrin alpha 6 [K06485]
* itga6a (108240809): integrin alpha 6 [K06485]
* itgav (108247800): integrin alpha V [K06487]
* itgb3a (108243758): integrin beta 3 [K06493]
* 108248812: integrin beta 3 [K06493]
* itgb4 (108235885): integrin beta 4 [K06525]
* itga7 (108231634): integrin alpha 7 [K06583]
* itga8 (108242017): integrin alpha 8 [K06584]
* itga9 (108233995): integrin alpha 9 [K06585]
* itga10 (108241153): integrin alpha 10 [K06586]
* itga11a (108234750): integrin alpha 11 [K06587]
* itga11b (108249299): integrin alpha 11 [K06587]
* itgb5 (108238851): integrin beta 5 [K06588]
* itgb6 (108228229): integrin beta 6 [K06589]
* itgb8 (108238900): integrin beta 8 [K06591]
* vcana (108242820): versican core protein isoform X1 [K06793]
* fbn1 (108250681): fibrillin-1 [K06825]
* nid1a (108240689): nidogen-1 [K06826]
* nid2a (108248499): nidogen-2 isoform X1 [K06826]
* 108228931: desmoglein 2 [K07597]
* si:ch73-74h11.1 (108239655): desmoglein 2 [K07597]
* 108248163: desmoglein 2 [K07597]
* 108251060: desmoglein 2 [K07597]
* dsc2l (108239669): desmocollin 2 [K07601]
* vimr2 (108231335): peripherin [K07606]
* 108232873: vimentin A2 [K07606]
* lmnb1 (108246467): lamin-B1 [K07611]
* lmnb2 (108250097): lamin-B2 [K07611]
* bgnb (108235244): biglycan [K08118]
* col9a3 (108232130): collagen type IX alpha [K08131]
* col9a1b (108233955): collagen type IX alpha [K08131]
* col9a2 (108242212): collagen type IX alpha [K08131]
* 108243090: collagen type IX alpha [K08131]
* zgc:113232 (108243213): collagen type IX alpha [K08131]
* col9a1a (108245310): collagen type IX alpha [K08131]
* capn3b (108233461): calpain-3b isoform X1 [K08573; EC 3.4.22.54]
* capn3a (108234555): calpain-3 isoform X3 [K08573; EC 3.4.22.54]
* ank2b (108244260): ankyrin-2 [K09255]
* ank2a (108246274): ankyrin-2 [K09255]
* 108244469: tropomyosin 3 [K09290]
* csrp1b (108231562): cysteine and glycine-rich protein 1b [K09377]
* csrp1a (108235246): cysteine and glycine-rich protein 1a [K09377]
* csrp3 (108242116): cysteine and glycine-rich protein 3 isoform X2 [K09377]
* csrp2 (108244987): cysteine and glycine-rich protein 2 [K09377]
* jupa (108236365): junction plakoglobin [K10056]
* myl2b (108234899): myosin regulatory light chain 2 [K10351]
* myl2a (108239856): myosin regulatory light chain 2 [K10351]
* 108236183: myosin-9 isoform X1 [K10352]
* 108242714: myosin-9 isoform X1 [K10352]
* 108228422: F-actin-capping protein subunit alpha [K10364]
* capza1b (108235130): F-actin-capping protein subunit alpha [K10364]
* capzb (108235764): F-actin-capping protein subunit beta [K10365]
* tmod1 (108241430): tropomodulin [K10370]
* tmod4 (108243243): tropomodulin [K10370]
* tmod2 (108250268): tropomodulin [K10370]
* 108237063: troponin T, slow skeletal muscle [K10372]
* tnnt1 (108249309): troponin T, slow skeletal muscle [K10372]
* tpm1 (108230040): tropomyosin 1 [K10373]
* 108237348: tropomyosin 1 [K10373]
* tpm2 (108242564): tropomyosin 2 [K10374]
* tpm4a (108230748): tropomyosin 4 [K10375]
* tpm4b (108232925): tropomyosin 4 [K10375]
* pleca (108229370): plectin [K10388]
* 108234170: plectin [K10388]
* trim54 (108247068): tripartite motif-containing protein 54 isoform X1 [K10653]
* 108229211: E3 ubiquitin-protein ligase TRIM63-like [K10654]
* trim55b (108230228): tripartite motif-containing protein 55b [K10654]
* 108250534: tripartite motif-containing protein 54-like isoform X1 [K10654]
* trim63b (108243434): E3 ubiquitin-protein ligase TRIM63 [K10655; EC 2.3.2.27]
* si:rp71-17i16.4 (108233014): troponin C, skeletal muscle [K12042]
* tnnc2 (108233126): troponin C, skeletal muscle [K12042]
* 108250929: troponin I, fast skeletal muscle isoform X1 [K12043]
* tnnt2d (108230077): troponin T, cardiac muscle [K12045]
* tnnt2b (108231683): troponin T, cardiac muscle [K12045]
* tnnt2c (108233198): troponin T, cardiac muscle [K12045]
* tnnt2a (108235141): troponin T, cardiac muscle [K12045]
* tnnt2e (108241007): troponin T, cardiac muscle [K12045]
* 108242125: troponin T, fast skeletal muscle [K12046]
* tnnt3a (108248117): troponin T, fast skeletal muscle [K12046]
* actc1a (108233466): actin, alpha cardiac muscle [K12314]
* 108234028: actin, alpha cardiac muscle [K12314]
* 108235814: actin, alpha cardiac muscle [K12314]
* acta1b (108237352): actin, alpha cardiac muscle [K12314]
* mybpc1 (108233251): myosin-binding protein C, slow-type [K12557]
* mybpc2b (108237188): myosin-binding protein C, fast-type [K12558]
* mybpc2a (108237805): myosin-binding protein C, fast-type [K12558]
* sgcd (108245653): delta-sarcoglycan [K12563]
* sgcg (108238154): gamma-sarcoglycan [K12564]
* sgca (108248239): alpha-sarcoglycan [K12565]
* sgcb (108240196): beta-sarcoglycan [K12566]
* ttn.2 (108247752): titin isoform X1 [K12567; EC 2.7.11.1]
* ttn.1 (108247757): titin [K12567; EC 2.7.11.1]
* mybpc3 (108228883): myosin-binding protein C, cardiac-type [K12568]
* emd (108236857): emerin [K12569]
* 108248891: lamin-A [K12641]
* 108250646: lamin-A isoform X1 [K12641]
* pkp2 (108235040): plakophilin 2 [K12642]
* myl13 (108241640): myosin light chain 3 [K12749]
* 108230875: myosin light chain 4 [K12750]
* myl7 (108233671): myosin regulatory light chain 7 [K12754]
* myl9b (108239884): myosin regulatory light chain 9 [K12755]
* mylpfa (108237792): fast skeletal myosin light chain 2 [K12758]
* mylpfb (108249004): fast skeletal myosin light chain 2 [K12758]
* elna (108246032): elastin [K14211]
* fhl1a (108231331): four and a half LIM domains protein 1a isoform X1 [K14365]
* 108239009: four and a half LIM domains protein 1 [K14365]
* fhl2a (108232498): four and a half LIM domains protein 2a [K14380]
* sdc3 (108240320): syndecan 3 [K16337]
* sdc4 (108229501): syndecan 4 [K16338]
* thbs1b (108233501): thrombospondin-1 [K16857]
* 108236340: thrombospondin-1 [K16857]
* fbln2 (108232161): fibulin 1/2 [K17307]
* 108240976: fibulin 1/2 [K17307]
* fbln1 (108246612): fibulin 1/2 [K17307]
* obscna (108230617): obscurin isoform X1 [K17531; EC 2.7.11.1]
* obscnb (108241668): obscurin isoform X1 [K17531; EC 2.7.11.1]
* 108229685: myosin-7 isoform X1 [K17751]
* neb (108228909): nebulin [K18267]
* syne1b (108239064): nesprin-1 [K19326]
* syne1a (108240100): nesprin-1 [K19326]
* 108249619: nesprin-1 [K19326]
* 108233437: nesprin-2 [K19346]
* sun2 (108230760): SUN domain-containing protein 1/2 [K19347]
* sun1b (108239301): SUN domain-containing protein 1/2 [K19347]
* 108249254: SUN domain-containing protein 1/2 [K19347]
* lbr (108246513): delta(14)-sterol reductase LBR [K19532; EC 1.3.1.70]
* si:dkey-21p1.3 (108230734): collagen alpha-1(I) chain isoform X1 [K19721]
* col27a1a (108231034): collagen alpha-1(XXVII) chain A isoform X1 [K19721]
* 108232908: collagen alpha-1(XI) chain-like [K19721]
* col27a1b (108233539): collagen alpha-1(XXVII) chain B isoform X1 [K19721]
* col24a1 (108238446): collagen alpha-1(XXIV) chain [K19721]
* col5a3b (108240707): collagen, type V, alpha 3b [K19721]
* si:ch211-196i2.1 (108241391): collagen alpha-1(I) chain isoform X1 [K19721]
* col11a2 (108242659): collagen alpha-2(XI) chain [K19721]
* col5a3a (108243746): collagen, type V, alpha 3a isoform X1 [K19721]
* col5a1 (108244771): collagen alpha-1(V) chain isoform X1 [K19721]
* col11a1a (108245418): collagen, type XI, alpha 1a isoform X1 [K19721]
* col5a2a (108247364): collagen, type V, alpha 2a [K19721]
* 108250328: collagen alpha-2(V) chain-like [K19721]
* pdlim5a (108234587): PDZ and LIM domain protein 5a isoform X1 [K19867]
* pdlim7 (108242064): PDZ and LIM domain protein 7 isoform X1 [K19867]
* 108247405: LIM domain-binding protein 3 isoform X1 [K19867]
* pdlim5b (108247545): PDZ and LIM domain protein 5b isoform X1 [K19867]
* ldb3b (108248204): LIM domain-binding protein 3b isoform X1 [K19867]
* myot (108240046): myotilin [K19875]
* zmp:0000000930 (108232273): telethonin [K19879]
* 108243771: telethonin [K19879]
* actn2b (108245416): actinin alpha 2/3 [K21073]
* actn3b (108248454): actinin alpha 2/3 [K21073]
* ankrd1a (108249242): ankyrin repeat domain-containing protein 1 [K21433]
* syne3 (108245059): nesprin-3 [K21761]
* mypn (108240669): myopalladin [K22028]
* lmod1b (108231509): leiomodin [K22030]
* lmod3 (108232036): leiomodin [K22030]
* lmod2b (108235034): leiomodin [K22030]
* sspn (108239923): sarcospan [K22194]
* fbn3 (108230618): fibrillin-2b [K23342]
* 108230125: PDZ and LIM domain protein 3 [K23353]
* pdlim2 (108236585): PDZ and LIM domain protein 2 [K23353]
* pdlim4 (108238878): PDZ and LIM domain protein 4 [K23353]
* pdlim1 (108240626): PDZ and LIM domain protein 1 [K23353]
* sptbn2 (108245226): spectrin beta, non-erythrocytic 2 [K23932]
* fmnl3 (108235251): formic-like protein [K23957]
* fmnl2a (108240762): formic-like protein [K23957]
* fmnl1a (108246139): formic-like protein [K23957]
* fmnl1b (108248993): formic-like protein [K23957]
* fmnl2b (108250851): formic-like protein [K23957]
* inf2 (108235442): inverted formin-2 [K23958]
* 108242570: inverted formin-2 [K23958]
* snta1 (108231502): alpha-syntrophin [K24063]
* sntb1 (108232310): beta-syntrophin [K24064]
* sntb2 (108246591): beta-syntrophin [K24064]
* 108234865: synaptopodin-2 isoform X1 [K24066]
* myhb (108231292): myosin heavy chain, fast skeletal muscle isoform X1 [K24220]
* fhl3a (108240297): four and a half LIM domains protein 3 isoform X2 [K24414]
* 108249221: nebulin-related-anchoring protein [K24421]
* mybphb (108231627): myosin binding protein Hb [K24494]
* mybpha (108235279): myosin binding protein Ha isoform X2 [K24494]
* myom1b (108230412): M-protein, striated muscle isoform X1 [K24495]
* myom1a (108232896): myomesin 1a (skelemin) isoform X1 [K24495]
* myom2b (108237356): myomesin-2 isoform X1 [K24495]
* myom3 (108240350): myomesin-3 [K24495]
* myom2a (108245314): myomesin-2 isoform X2 [K24495]
* 108250945: nebulette [K25865]
* dtna (108241688): dystrobrevin alpha [K26998]
* sgce (108239306): epsilon-sarcoglycan [K27061]
* xirp1 (108238635): xin actin-binding repeat-containing protein [K27381]
* xirp2b (108240745): xin actin-binding repeat-containing protein [K27381]
* xirp2a (108245688): xin actin-binding repeat-containing protein [K27381]
* ckmb (108247890): creatine kinase, muscle b [K27382; EC 2.7.3.2]
* zgc:172076 (108249387): zgc:172076 [K27382; EC 2.7.3.2]
* 108249837: creatine kinase M-type [K27382; EC 2.7.3.2]
* 108235607: transmembrane protein 43 [K27488]
